MapMan bin: RNA biosynthesis > transcriptional regulation > transcription factor (TCP)
Species: Trochodendron aralioides
Database: MapMan bin assignment (PLAZA 5.0)
Identifier: 15.5.19
Parent bin: RNA biosynthesis > transcriptional regulation

Genes assigned to this bin (32):
- TAR627G0300
- TAR381G1380
- TAR623G1697
- TAR629G0148
- TAR371G0572
- TAR629G0869
- TAR374G0105
- TAR371G0550
- TAR622G0441
- TAR636G2339
- TAR374G0630
- TAR624G0893
- TAR633G1465
- TAR629G1195
- TAR371G1151
- TAR622G0099
- TAR624G0044
- TAR375G0112
- TAR629G0049
- TAR374G0904
- TAR622G0201
- TAR629G1889
- TAR622G0707
- TAR622G0067
- TAR626G0258
- TAR371G0428
- TAR629G0849
- TAR371G0739
- TAR624G1099
- TAR629G0902
- TAR600G0001
- TAR374G1647
